Peptidoglycan recycling in Roseicyclus persicicus

Class: Cell wall biogenesis. Proteins placed by automatic annotation (unreviewed entries).

Member: anhydro-N-acetylmuramic acid kinase (EC 2.7.1.170). Genes: anmK (HCU73_14625, A0A7X6H0P0)
  1,6-anhydro-N-acetyl-beta-muramate + ATP + H2O = N-acetyl-D-muramate 6-phosphate + ADP + H(+) [RHEA:24952]
